One subsystem of EMBL GEMs Kocuria flava HO 9041, a genome-scale metabolic model of Kocuria flava HO 9041: 19 reactions and 21 genes.
The model file names no subsystems; reactions are grouped by the subsystem or pathway that their identifiers have in BiGG, VMH, KEGG or MetaCyc, so a group may be only a fragment of its pathway.

- D-Erythrose 4-phosphate + H2O + Phosphoenolpyruvate -> 2-Dehydro-3-deoxy-D-arabino-heptonate 7-phosphate + Phosphate in the cytosol. 3-deoxy-D-arabino-heptulosonate 7-phosphate synthetase (EC 2.5.1.54), encoded by WP_058858556.1.
- 2-Dehydro-3-deoxy-D-arabino-heptonate 7-phosphate -> 3-Dehydroquinate + Phosphate in the cytosol. 3-dehydroquinate synthase (EC 4.2.3.4), encoded by WP_058858922.1.
- 3-Dehydroquinate -> 3-Dehydroshikimate + H2O in the cytosol. 3-dehydroquinate dehydratase, irreversible (EC 4.2.1.10), encoded by WP_058859480.1.
- 3-Dehydroshikimate + H+ + NADPH <-> NADP+ + Shikimate in the cytosol. Shikimate dehydrogenase (EC 1.1.1.282), encoded by WP_058857419.1 or WP_083529409.1.
- ATP + Shikimate -> ADP + H+ + Shikimate 5-phosphate in the cytosol. Shikimate kinase (EC 2.7.1.71), encoded by WP_058858923.1.
- Phosphoenolpyruvate + Shikimate 5-phosphate <-> 5-O-(1-Carboxyvinyl)-3-phosphoshikimate + Phosphate in the cytosol. 3-phosphoshikimate 1-carboxyvinyltransferase (EC 2.5.1.19), encoded by WP_058858541.1 or WP_058859193.1.
- 5-O-(1-Carboxyvinyl)-3-phosphoshikimate -> Chorismate + Phosphate in the cytosol. Chorismate synthase (EC 4.2.3.5), encoded by WP_058858924.1.
- Chorismate + L-Glutamine -> Anthranilate + L-Glutamate + H+ + Pyruvate in the cytosol. Anthranilate synthase (EC 4.1.3.27), encoded by WP_058858634.1 or WP_058859663.1.
- Anthranilate + 5-Phospho-alpha-D-ribose 1-diphosphate -> Diphosphate + N-(5-Phospho-D-ribosyl)anthranilate in the cytosol. Anthranilate phosphoribosyltransferase (EC 2.4.2.18), encoded by WP_058858871.1.
- N-(5-Phospho-D-ribosyl)anthranilate -> 1-(2-Carboxyphenylamino)-1-deoxy-D-ribulose 5-phosphate in the cytosol. Phosphoribosylanthranilate isomerase (irreversible) (EC 5.3.1.24), encoded by WP_058858496.1.
- 1-(2-Carboxyphenylamino)-1-deoxy-D-ribulose 5-phosphate + H+ -> C'-(3-Indolyl)-glycerol 3-phosphate + CO2 + H2O in the cytosol. Indole-3-glycerol-phosphate synthase (EC 4.1.1.48), no gene assigned.
- C'-(3-Indolyl)-glycerol 3-phosphate + L-Serine -> Glyceraldehyde 3-phosphate + H2O + L-Tryptophan in the cytosol. Tryptophan synthase (indoleglycerol phosphate) (EC 4.2.1.20), encoded by WP_058858636.1 and WP_083529371.1.
- C'-(3-Indolyl)-glycerol 3-phosphate -> Glyceraldehyde 3-phosphate + Indole in the cytosol. Tryptophan synthase (indoleglycerol phosphate) (EC 4.2.1.20), encoded by WP_058858636.1 and WP_083529371.1.
- Indole + L-Serine -> H2O + L-Tryptophan in the cytosol. Tryptophan synthase (indole) (EC 4.2.1.20), encoded by WP_058858636.1 and WP_083529371.1.
- 2-Oxoglutarate + L-Phenylalanine <-> L-Glutamate + Phenylpyruvate in the cytosol. Phenylalanine transaminase (EC 2.6.1.9), encoded by WP_058859389.1 or WP_058859647.1 or WP_083529261.1 or WP_083529462.1.
- 2-Oxoglutarate + L-Tyrosine <-> 3-(4-Hydroxyphenyl)pyruvate + L-Glutamate in the cytosol. Tyrosine transaminase (EC 2.6.1.1, 2.6.1.5, 2.6.1.57), encoded by WP_058859389.1 or WP_083529462.1.
- Chorismate -> Prephenate in the cytosol. Chorismate mutase (EC 5.4.99.5), encoded by WP_058859221.1.
- NAD+ + Prephenate -> 3-(4-Hydroxyphenyl)pyruvate + CO2 + NADH in the cytosol. Prephenate dehydrogenase (EC 1.3.1.12), encoded by WP_058858541.1 or WP_058859221.1.
- H+ + Prephenate -> CO2 + H2O + Phenylpyruvate in the cytosol. Prephenate dehydratase (EC 4.2.1.91), encoded by WP_058858080.1.

Subsystem: Tyrosine, Tryptophan, and Phenylalanine Metabolism